Pathway: beta-Alanine metabolism - Anopheles gambiae (malaria mosquito)
KEGG pathway aga00410
Organism: Anopheles gambiae (malaria mosquito) (Eukaryotes > Animals > Insects > Diptera)
Derived from the reference map by orthology, which does not show that the pathway is active here.
Class: Metabolism > Metabolism of other amino acids

## Malonate semialdehyde pathway, propanoyl-CoA => acetyl-CoA (module M00013, complete in this genome)
(1) Propanoyl-CoA <=> Propenoyl-CoA. Electron-transferring flavoprotein + Propanoyl-CoA <=> Reduced electron-transferring flavoprotein + Propenoyl-CoA (R04432, EC 1.3.8.1). Catalysed by butyryl-CoA dehydrogenase: Arc42 (1281174), 1275454. Alternatively: Propanoyl-CoA + Oxygen <=> Propenoyl-CoA + Hydrogen peroxide (R12356, EC 1.3.3.6). Catalysed by acyl-CoA oxidase: 1270711, 1280851, 133393706, Acox3 (1277993), 1277932.
(2) Propenoyl-CoA <=> 3-Hydroxypropionyl-CoA. 3-Hydroxypropionyl-CoA <=> Propenoyl-CoA + H2O (R03045, EC 4.2.1.17). Catalysed by enoyl-CoA hydratase: Echs1 (1280816); enoyl-CoA hydratase / long-chain 3-hydroxyacyl-CoA dehydrogenase: Mtpalpha (1278181).
(3) 3-Hydroxypropionyl-CoA <=> 3-Hydroxypropanoate. 3-Hydroxypropanoate + CoA <=> 3-Hydroxypropionyl-CoA + H2O (R03158, EC 3.1.2.4). Catalysed by 3-hydroxyisobutyryl-CoA hydrolase: Hibch (1274008).
(4) 3-Hydroxypropanoate <=> 3-Oxopropanoate. 3-Hydroxypropanoate + NAD+ <=> 3-Oxopropanoate + NADH + H+ (R01608, EC 1.1.1.59). Catalysed by 3-hydroxyisobutyrate/3-hydroxypropionate dehydrogenase: 1276267.
(5) 3-Oxopropanoate => Acetyl-CoA. 3-Oxopropanoate + CoA + NAD+ <=> Acetyl-CoA + CO2 + NADH + H+ (R00705, EC 1.2.1.18, 1.2.1.27). Catalysed by malonate-semialdehyde dehydrogenase (acetylating) / methylmalonate-semialdehyde dehydrogenase: 1273463. Alternatively: 3-Oxopropanoate + CoA + NADP+ <=> Acetyl-CoA + CO2 + NADPH + H+ (R00706, EC 1.2.1.18). Catalysed by malonate-semialdehyde dehydrogenase (acetylating) / methylmalonate-semialdehyde dehydrogenase: 1273463.

## Pyrimidine degradation, uracil => beta-alanine, thymine => 3-aminoisobutanoate (module M00046, complete in this genome)
(1) Uracil <=> 5,6-Dihydrouracil. 5,6-Dihydrouracil + NADP+ <=> Uracil + NADPH + H+ (R00978, EC 1.3.1.2). Catalysed by dihydropyrimidine dehydrogenase (NADP+): su(r) (1270511).
(2) 5,6-Dihydrouracil <=> 3-Ureidopropionate. 5,6-Dihydrouracil + H2O <=> 3-Ureidopropionate (R02269, EC 3.5.2.2). Catalysed by dihydropyrimidinase: CRMP (1273796).
(3) 3-Ureidopropionate <=> beta-Alanine. 3-Ureidopropionate + H2O <=> beta-Alanine + CO2 + Ammonia (R00905, EC 3.5.1.6). Catalysed by beta-ureidopropionase: 1279653.
(4) New starting compound: Thymine => (R)-5,6-Dihydrothymine. (R)-5,6-Dihydrothymine + NADP+ <=> Thymine + NADPH + H+ (R01415, EC 1.3.1.2). Catalysed by dihydropyrimidine dehydrogenase (NADP+): su(r).
(5) (R)-5,6-Dihydrothymine => (R)-3-Ureidoisobutyrate. (R)-5,6-Dihydrothymine + H2O <=> (R)-3-Ureidoisobutyrate (R03055, EC 3.5.2.2). Catalysed by dihydropyrimidinase: CRMP.
(6) (R)-3-Ureidoisobutyrate => (R)-3-Amino-2-methylpropanoate. (R)-3-Ureidoisobutyrate + H2O <=> (R)-3-Amino-2-methylpropanoate + CO2 + Ammonia (R04666, EC 3.5.1.6). Catalysed by beta-ureidopropionase: 1279653.

## Further reactions
  beta-Alanine <=> 3-Oxopropanoate. beta-Alanine + 2-Oxoglutarate <=> 3-Oxopropanoate + L-Glutamate (R00908, EC 2.6.1.19). Catalysed by 4-aminobutyrate aminotransferase / (S)-3-amino-2-methylpropionate transaminase: Gabat (1270119).
  Carnosine => beta-Alanine + L-Histidine. Carnosine + H2O <=> beta-Alanine + L-Histidine (R01166, EC 3.4.13.18). Catalysed by cytosolic nonspecific dipeptidase: Cndp2 (1269609).
  L-Aspartate => beta-Alanine. L-Aspartate <=> beta-Alanine + CO2 (R00489, EC 4.1.1.11, 4.1.1.15). Catalysed by glutamate decarboxylase: Gad1 (1276534); sulfinoalanine decarboxylase / aspartate 1-decarboxylase: 1273535, black (1279870).
  Spermine => Spermidine + 3-Aminopropanal. Spermine + Oxygen + H2O <=> Spermidine + 3-Aminopropanal + Hydrogen peroxide (R09076, EC 1.5.3.16). Catalysed by spermine oxidase: 1273350, 5666919, 1270090, 4576194, 4576202.
  3-Aminopropanal => beta-Alanine. 3-Aminopropanal + NAD+ + H2O <=> beta-Alanine + NADH + H+ (R00904, EC 1.2.1.3, 1.2.1.5). Catalysed by aldehyde dehydrogenase (NAD+): 1274242, Aldh (1274323), 1279360; aldehyde dehydrogenase (NAD(P)+): Aldh-III (1274802); aldehyde dehydrogenase family 7 member A1: Aldh7A1 (1277397).
  4-Aminobutyraldehyde => 4-Aminobutanoate. 4-Aminobutyraldehyde + NAD+ + H2O <=> 4-Aminobutanoate + NADH + H+ (R02549, EC 1.2.1.3). Catalysed by aldehyde dehydrogenase (NAD+): 1274242, Aldh, 1279360; aldehyde dehydrogenase family 7 member A1: Aldh7A1.

## Modules complete in this genome
  Pyrimidine degradation, uracil => beta-alanine, thymine => 3-aminoisobutanoate (M00046)
  Malonate semialdehyde pathway, propanoyl-CoA => acetyl-CoA (M00013)
